Adenosylcobalamin biosynthesis in Methanosarcina mazei Go1

Class: Cofactor biosynthesis. Proteins placed by automatic annotation (unreviewed entries).

Sub-pathway: cob(II)yrinate a,c-diamide from sirohydrochlorin (anaerobic route)
Step 10 of 10: cobyrinate a,c-diamide synthase (glutamine-hydrolyzing) (EC 6.3.5.11); Ni-sirohydrochlorin a,c-diamide synthase (EC 6.3.5.12). Genes: cbiA (MM_1394, Q8PX28), cbiA (MM_0513, Q8PZI0)
  cob(II)yrinate + 2 L-glutamine + 2 ATP + 2 H2O = cob(II)yrinate a,c diamide + 2 L-glutamate + 2 ADP + 2 phosphate + 2 H(+) [RHEA:26289]
  Ni-sirohydrochlorin + 2 L-glutamine + 2 ATP + 2 H2O = Ni-sirohydrochlorin a,c-diamide + 2 L-glutamate + 2 ADP + 2 phosphate + 2 H(+) [RHEA:52896]

Not placed at a step:
Member: threonine-phosphate decarboxylase (EC 4.1.1.81). Genes: MM_2060 (Q8PVB1)
  O-phospho-L-threonine + H(+) = (R)-1-aminopropan-2-yl phosphate + CO2 [RHEA:11492]
Other members. Genes: cobD (MM_2059, Q8PVB2), MM_1680 (Q8PWB0), MM_0995 (Q8PY69), MM_0994 (Q8PY70), cbiM (MM_0465, Q8PZM7), cbiN (MM_0464, Q8PZM8)
